S-adenosylmethioninamine biosynthesis in Pelosinus fermentans B4

Class: Amine and polyamine biosynthesis. Proteins placed by automatic annotation (unreviewed entries).

Sub-pathway: S-adenosylmethioninamine from S-adenosyl-L-methionine
Step 1 of 1: adenosylmethionine decarboxylase (EC 4.1.1.50). Genes: speD (FB4_2879, I9LFA5)
  S-adenosyl-L-methionine + H(+) = S-adenosyl 3-(methylsulfanyl)propylamine + CO2 [RHEA:15981]
